A KEGG organism pathway
Organism: Burkholderia arboris (Prokaryotes > Bacteria > Betaproteobacteria > Burkholderia)
Derived from the reference map by orthology, which does not show that the pathway is active here.

[Reaction sequence 1]
Step 1: D-Fructose 6-phosphate <=> D-Mannose 6-phosphate. D-Mannose 6-phosphate <=> D-Fructose 6-phosphate (R00772, EC 5.3.1.8). Catalysed by mannose-1-phosphate guanylyltransferase / mannose-6-phosphate isomerase: NLX30_03735, NLX30_18405, NLX30_31900.
Step 2: D-Mannose 6-phosphate <=> D-Mannose 1-phosphate (R01818, EC 5.4.2.8). Catalysed by phosphomannomutase / phosphoglucomutase: NLX30_04395.
Step 3: D-Mannose 1-phosphate => GDP-mannose. GTP + D-Mannose 1-phosphate <=> Diphosphate + GDP-mannose (R00885, EC 2.7.7.13). Catalysed by mannose-1-phosphate guanylyltransferase / mannose-6-phosphate isomerase: NLX30_03735, NLX30_18405, NLX30_31900.

[Reaction sequence 2]
Step 1: GDP-mannose => GDP-4-dehydro-6-deoxy-D-mannose. GDP-mannose <=> GDP-4-dehydro-6-deoxy-D-mannose + H2O (R00888, EC 4.2.1.47). Catalysed by GDPmannose 4,6-dehydratase: gmd (NLX30_03755), gmd (NLX30_33410).
Step 2: GDP-4-dehydro-6-deoxy-D-mannose => GDP-6-deoxy-D-talose. GDP-6-deoxy-D-talose + NAD+ <=> GDP-4-dehydro-6-deoxy-D-mannose + NADH + H+ (R03396, EC 1.1.1.135). Catalysed by GDP-6-deoxy-D-talose 4-dehydrogenase: NLX30_03770. Alternatively: GDP-6-deoxy-D-talose + NADP+ <=> GDP-4-dehydro-6-deoxy-D-mannose + NADPH + H+ (R03398, EC 1.1.1.135). Catalysed by GDP-6-deoxy-D-talose 4-dehydrogenase: NLX30_03770.

[Further reactions]
D-Fructose => D-Fructose 6-phosphate. ATP + D-Fructose <=> ADP + D-Fructose 6-phosphate (R00760, EC 2.7.1.4). Catalysed by fructokinase: NLX30_08245, NLX30_15175, NLX30_17110.
D-Fructose 1,6-bisphosphate => D-Fructose 6-phosphate. D-Fructose 1,6-bisphosphate + H2O <=> D-Fructose 6-phosphate + Orthophosphate (R00762, EC 3.1.3.11). Catalysed by fructose-1,6-bisphosphatase I: NLX30_05050.
D-Fructose 1,6-bisphosphate <=> D-Glyceraldehyde 3-phosphate. D-Fructose 1,6-bisphosphate <=> Glycerone phosphate + D-Glyceraldehyde 3-phosphate (R01068, EC 4.1.2.13). Catalysed by fructose-bisphosphate aldolase, class II: fba (NLX30_15320).
D-Glyceraldehyde 3-phosphate <=> Glycerone phosphate (R01015, EC 5.3.1.1). Catalysed by triosephosphate isomerase (TIM): tpiA (NLX30_13210).
D-Fructose 1-phosphate <=> Glycerone phosphate + D-Glyceraldehyde (R02568, EC 4.1.2.13). Catalysed by fructose-bisphosphate aldolase, class II: fba.
D-Mannose => D-Mannose 6-phosphate. Protein N(pi)-phospho-L-histidine + D-Mannose <=> Protein histidine + D-Mannose 6-phosphate (R02630, EC 2.7.1.191). Catalysed by mannose PTS system EIIA component: NLX30_16535.
(Alginate)n <=> Oligouronide with 4-deoxy-alpha-L-erythro-hex-4-enopyranuronosyl group (R03706, EC 4.2.2.3). Catalysed by poly(beta-D-mannuronate) lyase: NLX30_36555.
2,4-Diketo-3-deoxy-L-fuconate => (S)-Lactate. 2,4-Diketo-3-deoxy-L-fuconate + H2O <=> (S)-Lactate + Pyruvate (R10691, EC 3.7.1.26). Catalysed by 2,4-didehydro-3-deoxy-L-rhamnonate hydrolase: NLX30_23615, NLX30_25855.
D-Sorbitol <=> D-Fructose. D-Sorbitol + NAD+ <=> D-Fructose + NADH + H+ (R00875, EC 1.1.1.-). Catalysed by galactitol 2-dehydrogenase / sorbitol dehydrogenase: NLX30_15180.
L-Fuculose 1-phosphate => (S)-Lactaldehyde + Glycerone phosphate. L-Fuculose 1-phosphate <=> Glycerone phosphate + (S)-Lactaldehyde (R02262, EC 4.1.2.17). Catalysed by L-fuculose-phosphate aldolase: NLX30_23335.
L-Fucose => L-Fucono-1,5-lactone. L-Fucose + NAD+ <=> L-Fucono-1,5-lactone + NADH + H+ (R08926, EC 1.1.1.122). Catalysed by D-threo-aldose 1-dehydrogenase: NLX30_35565, NLX30_35580.
L-Fucono-1,5-lactone => L-Fuconate. L-Fucono-1,5-lactone + H2O <=> L-Fuconate (R10689, EC 3.1.1.120). Catalysed by L-fucono-1,5-lactonase: NLX30_25885.
L-Fuconate => 2-Dehydro-3-deoxy-L-fuconate. L-Fuconate <=> 2-Dehydro-3-deoxy-L-fuconate + H2O (R03688, EC 4.2.1.68). Catalysed by L-fuconate dehydratase: NLX30_25860.
2-Dehydro-3-deoxy-L-fuconate => 2,4-Diketo-3-deoxy-L-fuconate. 2-Dehydro-3-deoxy-L-fuconate + NAD+ <=> 2,4-Diketo-3-deoxy-L-fuconate + NADH + H+ (R10690, EC 1.1.1.434). Catalysed by 2-dehydro-3-deoxy-L-fuconate 4-dehydrogenase: NLX30_25850.
alpha-L-Fucopyranose <=> beta-L-Fucopyranose (R10764, EC 5.1.3.29). Catalysed by L-fucose mutarotase: NLX30_24565.
beta-L-Fucopyranose => L-Fucono-1,5-lactone. beta-L-Fucopyranose + NADP+ <=> L-Fucono-1,5-lactone + NADPH + H+ (R13105, EC 1.1.1.435). Catalysed by L-fucose dehydrogenase: NLX30_25865.
Mannitol <=> D-Fructose. Mannitol + NAD+ <=> D-Fructose + NADH + H+ (R00868, EC 1.1.1.11). Catalysed by D-arabinitol 4-dehydrogenase: NLX30_15115.

[Other genes on the map]
NLX30_17105: AGE family epimerase/isomerase [K29027; EC 5.3.1.7]

Name of this pathway: Fructose and mannose metabolism - Burkholderia arboris
KEGG pathway bari00051
Class: Metabolism > Carbohydrate metabolism

[Modules complete in this genome]
GDP-Man biosynthesis, Fru-6P => GDP-Man (M01000)
GDP-6-deoxy-Tal biosynthesis, GDP-Man => GDP-6-deoxy-Tal (M01019)
